Phosphonate and phosphinate metabolism - Caproicibacter fermentans
KEGG pathway cfem00440
Organism: Caproicibacter fermentans (Prokaryotes > Bacteria > Clostridia > Caproicibacter)
Genes are placed on KEGG's reference pathway by orthology. The organism may not use every step.
Class: Metabolism > Metabolism of other amino acids

Reactions
  alpha-D-Ribose 1,2-cyclic phosphate 5-phosphate => D-Ribose 1,5-bisphosphate. alpha-D-Ribose 1,2-cyclic phosphate 5-phosphate + H2O <=> D-Ribose 1,5-bisphosphate (R10205, EC 3.1.4.55). Catalysed by phosphoribosyl 1,2-cyclic phosphate phosphodiesterase: HCR03_07260, HCR03_09760.
  alpha-D-Ribose 1,2-cyclic phosphate 5-phosphate => D-Ribose 2,5-bisphosphate. alpha-D-Ribose 1,2-cyclic phosphate 5-phosphate + H2O <=> D-Ribose 2,5-bisphosphate (R10972, EC 3.1.4.57). Catalysed by phosphoribosyl 1,2-cyclic phosphate 1,2-diphosphodiesterase: HCR03_01790.
  D-Ribose 2,5-bisphosphate => D-Ribose 5-phosphate. D-Ribose 2,5-bisphosphate + H2O <=> D-Ribose 5-phosphate + Orthophosphate (R10973, EC 3.1.4.57). Catalysed by phosphoribosyl 1,2-cyclic phosphate 1,2-diphosphodiesterase: HCR03_01790.
  2-Aminoethylphosphonate => 2-Acetamidoethylphosphonate. Acetyl-CoA + 2-Aminoethylphosphonate <=> 2-Acetamidoethylphosphonate + CoA (R11479, EC 2.3.1.280). Catalysed by (aminoalkyl)phosphonate N-acetyltransferase / [protein]-L-lysine N-acetyltransferase: HCR03_10090.
